EMBL GEMs Arcticibacter svalbardensis MN12 7, a genome-scale metabolic model of Arcticibacter svalbardensis MN12 7: subsystems with one or two reactions
The model file names no subsystems; reactions are grouped by the subsystem or pathway that their identifiers have in BiGG, VMH, KEGG or MetaCyc, so a group may be only a fragment of its pathway.

Urea cycle and metabolism of amino groups
1. 4-Aminobutyraldehyde:NAD+ oxidoreductase, EC 1.2.1.3
   4-Aminobutanal + H2O + NADP+ => 4-Aminobutanoate + 2 H+ + NADPH  (cytosol)

Tyrosine metabolism
1. 4 carboxy 2 hydroxymuconate 6 semialdehyde dehydrogenase, EC 1.2.1.60
   H2O + NAD+ + 2-Hydroxy-5-carboxymethylmuconate-Semialdehyde => 2 H+ + NADH + 5-Carboxymethyl-2-hydroxymuconate  (cytosol)
2. 2-hydroxyhepta-2,4-diene-1,7-dioate isomerase
   2-Hydroxyhepta-2-4-dienedioate <=> 2-Oxohept-3-ene-1,7-dioate  (cytosol)
   Genes: WP_016194346.1

Carbohydrate Metabolism
1. Acetolactate decarboxylase, EC 4.1.1.5
   (S)-2-Acetolactate + H+ => CO2 + R Acetoin  (cytosol)

Fatty Acid Degradation
1. Acyl-CoA dehydrogenase (butanoyl-CoA), EC 1.3.99.2
   Crotonoyl-CoA + H+ + NADH => Butanoyl-CoA + NAD+  (cytosol)
   Genes: WP_016196394.1
2. Fatty acid  CoA ligase  tetradecanoate
   ATP + CoA + Tetradecanoate (n-C14:0) => AMP + Diphosphate + Tetradecanoyl-CoA (n-C14:0CoA)  (cytosol)

Propanoate metabolism
1. Acetyl-CoA synthase (propionate), EC 6.2.1.17
   ATP + CoA + Propionate (n-C3:0) => AMP + Propanoyl-CoA + Diphosphate  (cytosol)
   Genes: WP_016195810.1

Pyruvate Met
1. Acylphosphatase (2), EC 3.6.1.7
   Acetyl phosphate + H2O => Acetate + H+ + Phosphate  (cytosol)
   Genes: WP_016195045.1

Nucleotides
1. Adenylate kinase (d form)
   DAMP + DATP <=> 2 DADP  (cytosol)
   Genes: WP_016197553.1
2. Sulfate adenylyltransferase, EC 2.7.7.4
   ATP + H+ + Sulfate => Adenosine 5'-phosphosulfate + Diphosphate  (cytosol)
   Genes: WP_016196998.1 and WP_016196999.1

Thiamine metabolism
1. 4 amino 5 hydroxymethyl 2 methylpyrimidine synthetase
   5-amino-1-(5-phospho-D-ribosyl)imidazole + 2 H+ => 4-Amino-5-hydroxymethyl-2-methylpyrimidine + Glycolaldehyde + Phosphate  (cytosol)
2. Thiaminase, EC 3.5.99.2
   H2O + Thiamin => 4-Amino-5-hydroxymethyl-2-methylpyrimidine + 4-Methyl-5-(2-hydroxyethyl)-thiazole + H+  (cytosol)
   Genes: WP_016196386.1

IMP Biosynthesis
1. Phosphoribosylaminoimidazole carboxylase, EC 4.1.1.21
   5-amino-1-(5-phospho-D-ribosyl)imidazole + CO2 <=> 5-amino-1-(5-phospho-D-ribosyl)imidazole-4-carboxylate + H+  (cytosol)

TCA cycle
1. Pyruvate dehydrogenase (dihydrolipoamide dehydrogenase) reversible, EC 1.8.1.4
   NAD+ + Dihydrolipoamide => H+ + NADH + Lipoamide  (cytosol)
   Genes: WP_016193939.1 or WP_016196791.1 or WP_040300606.1
2. Oxoglutarate dehydrogenase (lipoamide), EC 1.2.4.2
   2-Oxoglutarate + H+ + Lipoamide <=> CO2 + S Succinyldihydrolipoamide  (cytosol)
   Genes: WP_016196795.1

Glycerolipid metabolism
1. Alcohol dehydrogenase  glycerol  NADP, EC 1.1.1.72
   D-Glyceraldehyde + H+ + NADPH => Glycerol + NADP+  (cytosol)
   Genes: WP_016195016.1 or WP_016197436.1

Redox Metabolism
1. Peroxidase (multiple substrates), EC 1.11.1.7
   Hydrogen peroxide + Methanol => Formaldehyde + 2 H2O  (cytosol)
   Genes: WP_040299801.1
2. Aldehyde dehydrogenase  formaldehyde  NAD, EC 1.2.1.46
   Formaldehyde + H2O + NAD+ => Formate + 2 H+ + NADH  (cytosol)
   Genes: WP_016193457.1

Starch metabolism
1. Amylose hydrolysis by alpha-1,4-amylase
   199 H2O + Amylose (n=300 repeat units, alpha-1,4-glc) => 100 D-Glucose + 100 Maltose  (extracellular space)
   Genes: WP_016196628.1

Phenylalanine, tyrosine and tryptophan biosynthesis
1. Anthranilate synthase 2, EC 4.1.3.27
   Chorismate + Ammonium => Anthranilate + H+ + H2O + Pyruvate  (cytosol)
   Genes: WP_016196973.1 and WP_040300528.1

Sulfur metabolism
1. Adenosine 5'-phosphosulfate reductase;, EC 1.8.4.10
   Adenosine 5'-phosphosulfate + Reduced thioredoxin => AMP + 2 H+ + Sulfite + Oxidized thioredoxin  (cytosol)
   Genes: WP_016196997.1
2. Sulfite reductase (NADPH2), EC 1.8.1.2
   5 H+ + 3 NADPH + Sulfite => 3 H2O + Hydrogen sulfide + 3 NADP+  (cytosol)
   Genes: WP_016194076.1 and WP_016197368.1

Alternate Carbon and Nitrogen source, Amines and Polyamines Metabolism
1. Betaine-aldehyde dehydrogenase, EC 1.2.1.8
   Betaine aldehyde + H2O + NADP+ => Glycine betaine + 2 H+ + NADPH  (cytosol)
2. CHOLINE-SULFATASE-RXN, EC 3.1.6.6
   H2O + Choline sulfate => Choline + H+ + Sulfate  (cytosol)
   Genes: WP_016195863.1

Other Amino Acid Metabolism
1. Choline dehydrogenase, EC 1.1.1.1
   Choline + NAD+ => Betaine aldehyde + H+ + NADH  (cytosol)
   Genes: WP_016197357.1
2. G glutamyltransferase, EC 2.3.2.2
   L-Alanine + Reduced glutathione => Cys-Gly + 5 L Glutamyl L alanine  (cytosol)
   Genes: WP_016195968.1

Transport, ABC system
1. Choline sulfate ABC transporter
   ATP [cytosol] + H2O [cytosol] + Choline sulfate [periplasm] => ADP [cytosol] + H+ [cytosol] + Phosphate [cytosol] + Choline sulfate [cytosol]

cyanophycin metabolism
1. Cyanophycinase
   2 H2O + Cyanophycin (multi-Larginyl-poli [L--aspartic acid]) polimer (n+2) => L-Arginine + L-Aspartate + Cyanophycin (multi-Larginyl-poli [L--aspartic acid]) polimer (n)  (cytosol)
   Genes: WP_016196002.1
2. Cyanophycin sinthetase
   L-Arginine + L-Aspartate + 2 ATP + Cyanophycin (multi-Larginyl-poli [L--aspartic acid]) polimer (n) => 2 ADP + 2 H+ + 2 Phosphate + Cyanophycin (multi-Larginyl-poli [L--aspartic acid]) polimer (n+2)  (cytosol)
   Genes: WP_040300038.1

Membrane bioenergetics
1. Menauinol oxidase  72 protons
   4 H+ [cytosol] + 0.5 O2 [cytosol] + Menaquinol 7 [cytosol] => H2O [cytosol] + 4 H+ [extracellular space] + Menaquinone 7 [cytosol]
2. NADH dehydrogenase  Menaquinone 7  no proton
   H+ + NADH + Menaquinone 7 => NAD+ + Menaquinol 7  (cytosol)
   Genes: WP_016196801.1

Purine metabolism
1. Deoxyadenosine kinase, EC 2.7.1.76
   ATP + Deoxyadenosine => ADP + DAMP + H+  (cytosol)
   Genes: WP_016194395.1

Folate biosynthesis
1. Dihydroneopterin aldolase
   Dihydroneopterin => Glycolaldehyde + 2 Amino 4 hydroxy 6 hydroxymethyl 7 8 dihydropteridine  (cytosol)
   Genes: WP_040299587.1 or WP_083936595.1

UTP/CTP de novo Synthesis
1. DHORD3, EC 1.3.3.1
   (S)-Dihydroorotate + Menaquinone 6 <=> Orotate + Menaquinol 6  (cytosol)
   Genes: WP_016196246.1

Fatty acid activation
1. Fatty acid  CoA ligase  hexadecanoate, EC 6.2.1.3
   ATP + CoA + Hexadecanoate (n-C16:0) => AMP + Palmitoyl-CoA (n-C16:0CoA) + Diphosphate  (cytosol)
   Genes: WP_016196119.1

Glycine, serine and threonine metabolism
1. Glycine-cleavage complex, EC 1.4.4.2
   Glycine + H+ + Lipoylprotein => CO2 + S Aminomethyldihydrolipoylprotein  (cytosol)

One carbon pool by folate
1. Glycine cleavage complex, EC 2.1.2.10
   5,6,7,8-Tetrahydrofolate + S Aminomethyldihydrolipoylprotein => 5,10-Methylenetetrahydrofolate + Ammonium + Dihydrolipolprotein  (cytosol)
   Genes: WP_016195030.1

Membrane Metabolism
1. GGLUCT2
   5 L Glutamyl L alanine => L-Alanine + 5-Oxoproline  (cytosol)

Glucan Metabolism
1. Glucan hydrolysis by beta-1,4- and beta-1,3 glucosidase
   3 H2O + Beta-1,3/1,4-glucan (Barley, n=4, Glc beta1->3,4 Glc) => 4 D-Glucose  (cytosol)
   Genes: WP_016194601.1 or WP_016195182.1 or WP_016195452.1
2. Glucan hydrolysis by beta-1,4- and beta-1,3 glucosidase
   5 H2O + Beta-1,3/1,4-glucan (Barley, n=6, Glc beta1->3,4 Glc) => 6 D-Glucose  (cytosol)
   Genes: WP_016194601.1 or WP_016195182.1 or WP_016195452.1

Glyoxylate Metabolism
1. Glycolate dehydrogenase (NAD), EC 1.1.1.79
   Glyoxylate + H+ + NADH => Glycolate + NAD+  (cytosol)
   Genes: WP_016194125.1 or WP_016196759.1
2. Glycolate dehydrogenase (NADP), EC 1.1.1.79
   Glyoxylate + H+ + NADPH => Glycolate + NADP+  (cytosol)
   Genes: WP_016194125.1

Glycogen Metabolism
1. Glycogen hydrolysis by samylases
   1124 H2O + Glycogen (n=1500 repeat units) (glc alpha 1,4/6 glc) => 750 D-Glucose + 375 Maltose  (extracellular space)
   Genes: WP_016196628.1

Glyoxylate and dicarboxylate metabolism
1. Glycolate oxidase, EC 1.1.3.15
   Glycolate + O2 => Glyoxylate + Hydrogen peroxide  (cytosol)

Carbohydrates and related molecules
1. Gluconokinase, EC 2.7.1.12
   ATP + D Gluconate => 6-Phospho-D-gluconate + ADP + H+  (cytosol)
   Genes: WP_016194568.1
2. B phosphoglucomutase, EC 5.4.2.6
   Beta D glucose 6 phosphate <=> Beta D Glucose 1 phosphate  (cytosol)
   Genes: WP_016196629.1

Glutathione metabolism
1. Glutathione peridoxase, EC 1.11.1.9
   2 Reduced glutathione + Hydrogen peroxide => Oxidized glutathione + 2 H2O  (cytosol)
   Genes: WP_016194071.1 or WP_016197431.1
2. 5-Oxoproline amidohydrolase (ATP-hydrolysing) (ir), EC 3.5.2.9
   ATP + 2 H2O + 5-Oxoproline => ADP + L-Glutamate + H+ + Phosphate  (cytosol)

Channel-type facilitator
1. Potassium transport out via proton antiport
   Potassium [cytosol] + H+ [extracellular space] => H+ [cytosol] + Potassium [extracellular space]
   Genes: WP_016196509.1 or WP_016196511.1 or WP_016196512.1 or WP_016196513.1 or WP_016196514.1 or WP_052017032.1

Respiratory chain
1. LDH D1
   D-Lactate + Menaquinone 6 => Pyruvate + Menaquinol 6  (cytosol)
   Genes: WP_016196768.1

Laminarine Metabolism
1. Laminaribiase
   H2O + Laminaribiose => 2 D-Glucose  (cytosol)
   Genes: WP_016195182.1 or WP_016195452.1
2. Laminarinase (extracellular)
   14 H2O + Laminarin (n=30 repeat units, beta -1,3 glc) => 15 Laminaribiose  (extracellular space)
   Genes: WP_016194601.1

Fructose and mannose metabolism
1. Mannose 1 phosphate guanylyltransferase, EC 2.7.7.13
   GTP + H+ + D-Mannose 1-phosphate => GDP-D-mannose + Diphosphate  (cytosol)
   Genes: WP_016196765.1
2. L-rhamnose transport via proton symport
   H+ [extracellular space] + L-Rhamnose [extracellular space] => H+ [cytosol] + L-Rhamnose [cytosol]

Inositol phosphate metabolism
1. Myo Inositol 1 phosphate synthase, EC 5.5.1.4
   D-Glucose 6-phosphate => 1D-myo-Inositol 1-phosphate  (cytosol)
   Genes: WP_016197171.1

Nicotinate and nicotinamide metabolism
1. NAPRTase, EC 2.4.2.11
   H+ + Nicotinate + 5-Phospho-alpha-D-ribose 1-diphosphate => Nicotinate D-ribonucleotide + Diphosphate  (cytosol)
   Genes: WP_040299163.1

Other
1. Ammomnium proton dissociation
   H+ + Ammonia <=> Ammonium  (cytosol)
   Genes: none (spontaneous)

Biomass and maintenance functions
1. Nucleoside-triphosphatase (ATP), EC 3.6.4.9
   ATP + H2O => ADP + H+ + Phosphate  (cytosol)
   Genes: WP_016195026.1 or WP_016195314.1 or WP_016197329.1
2. ATP maintenance requirement, EC 3.6.1.15, 3.6.1.3, 3.6.1.5
   ATP + H2O => ADP + H+ + Phosphate  (cytosol)
   Genes: none (spontaneous)

Nitrite metabolism
1. NTRARz
   Nitrate + Reduced thioredoxin => H2O + Nitrite + Oxidized thioredoxin  (cytosol)
   Genes: WP_016195994.1

Arabinogalactan biosynthesis
1. Rhamnosyltransferase (LPS O16 antigen biosynthesis)
   DTDP-L-rhamnose + Undecaprenyl diphospho N-acetyl-glucosamine => DTDP + H+ + Rhamanosyl-N-acetylglucosamyl-undecaprenyl diphosphate  (cytosol)
   Genes: WP_016194424.1

Photorespiration/Glyoxylate Degredation
1. Oxalate decarboxylase, EC 4.1.1.2
   H+ + Oxalate => CO2 + Formate  (cytosol)

Aromatic Acid Breakdown
1. Phenylacetic acid transport via outer membrane porin
   Phenylacetic acid [extracellular space] <=> Phenylacetic acid [periplasm]
   Genes: WP_016194624.1

Gluconeogenesis
1. Pyruvate dehydrogenase (lipoamide), EC 1.2.4.1
   H+ + Pyruvate + Lipoamide => CO2 + S-Acetyldihydrolipoamide  (cytosol)
   Genes: WP_016193939.1
2. Pyruvate dehydrogenase (dihydrolipoamide) reversible, EC 2.3.1.12
   CoA + S-Acetyldihydrolipoamide <=> Acetyl-CoA + Dihydrolipoamide  (cytosol)

Respiration
1. Polyphosphate kinase
   ATP + Diphosphate => ADP + Inorganic triphosphate  (cytosol)
   Genes: WP_016193352.1 or WP_016195232.1
2. Polyphosphate kinase
   ATP + Phosphate => ADP + Diphosphate  (cytosol)
   Genes: WP_016193352.1 or WP_016195232.1

Vitamin B6 metabolism
1. Pyridoxine oxidase, EC 1.4.3.5
   O2 + Pyridoxine => Hydrogen peroxide + Pyridoxal  (cytosol)
   Genes: WP_016194232.1

Pyridoxine Metabolism
1. Pyridoxal oxidase, EC 1.4.3.5
   2 Hydrogen peroxide + Pyridoxamine => 2 H2O + Ammonium + 0.5 O2 + Pyridoxal  (cytosol)
   Genes: WP_016194232.1

Alternate Carbon source
1. Raffinose hydrolase, EC 3.2.1.26
   H2O + Raffinose => D-Fructose + Melibiose  (periplasm)

Pentose and glucuronate interconversions
1. Ribitol transport in via proton symporter
   H+ [extracellular space] + Ribitol [extracellular space] => H+ [cytosol] + Ribitol [cytosol]
2. Ribitol dehydrogenase, EC 1.1.1.56
   NAD+ + Ribitol <=> H+ + NADH + D-Ribulose  (cytosol)
   Genes: WP_016195410.1

Lipopolysaccharide biosynthesis
1. DTDP-4-dehydrorhamnose reductase, EC 1.1.1.133
   DTDP-L-rhamnose + NADP+ <=> DTDP-4-dehydro-6-deoxy-L-mannose + H+ + NADPH  (cytosol)
   Genes: WP_016197201.1

Cofactor and Prosthetic Group Metabolism
1. Hydrogen peroxide reductase (thioredoxin), EC 1.11.1.16
   Hydrogen peroxide + Reduced thioredoxin => 2 H2O + Oxidized thioredoxin  (cytosol)
   Genes: WP_016194243.1 and WP_016197163.1